Organism: Aliishimia ponticola. Proteins placed by automatic annotation (unreviewed entries).

Sub-pathway: pyridoxal 5'-phosphate from pyridoxine 5'-phosphate
Step 1 of 1: pyridoxal 5'-phosphate synthase (EC 1.4.3.5). Genes: pdxH (E4Z66_04175, A0A4S4NGH8)
  pyridoxine 5'-phosphate + O2 = pyridoxal 5'-phosphate + H2O2 [RHEA:15149]
  pyridoxamine 5'-phosphate + O2 + H2O = pyridoxal 5'-phosphate + H2O2 + NH4(+) [RHEA:15817]

Pathway: pyridoxal 5'-phosphate salvage (cofactor metabolism) in Aliishimia ponticola.
